EMBL GEMs Herbaspirillum chlorophenolicum CPW301: Vitamins and Cofactor Biosynthesis
Organism: Herbaspirillum chlorophenolicum CPW301
6 reactions and 4 genes.
The model file names no subsystems; reactions are grouped by the subsystem or pathway that their identifiers have in BiGG, VMH, KEGG or MetaCyc, so a group may be only a fragment of its pathway.

1. Acyl Carrier Protein Synthase (ACPS), EC 3.6.1.-
   CoA + H2O -> 2 H+ + Pantetheine 4'-phosphate + Adenosine 3',5'-bisphosphate  (cytosol)
   Genes: WP_050466952.1

2. Hydroxymethylpyrimidine kinase (CTP) (HMPK2)
   4-Amino-5-hydroxymethyl-2-methylpyrimidine + CTP -> 4-Amino-2-methyl-5-phosphomethylpyrimidine + CDP + H+  (cytosol)
   Genes: WP_050467279.1

3. Hydroxymethylpyrimidine kinase (UTP) (HMPK3)
   4-Amino-5-hydroxymethyl-2-methylpyrimidine + UTP -> 4-Amino-2-methyl-5-phosphomethylpyrimidine + H+ + UDP  (cytosol)
   Genes: WP_050467279.1

4. Hydroxymethylpyrimidine kinase (GTP) (HMPK4)
   4-Amino-5-hydroxymethyl-2-methylpyrimidine + GTP -> 4-Amino-2-methyl-5-phosphomethylpyrimidine + GDP + H+  (cytosol)
   Genes: WP_050467279.1

5. 2C-methyl-D-erythritol 2,4 cyclodiphosphate dehydratase (MECDPDH4)
   2-C-methyl-D-erythritol 2,4-cyclodiphosphate + H+ + Ferredoxin (reduced form 4:2) -> 1-hydroxy-2-methyl-2-(E)-butenyl 4-diphosphate + H2O + Ferredoxin (oxidized form 4:2)  (cytosol)
   Genes: WP_050467895.1

6. Phosphopantothenate-cysteine ligase (PPNCL), EC 6.3.2.5
   D-4'-Phosphopantothenate + CTP + L-Cysteine -> N-((R)-4-Phosphopantothenoyl)-L-cysteine + CDP + H+ + Phosphate  (cytosol)
   Genes: WP_050468100.1

Genes: WP_050466952.1, WP_050467279.1, WP_050467895.1, WP_050468100.1